Organism: Sphingobacterium paludis. Proteins placed by automatic annotation (unreviewed entries).

Sub-pathway: XMP from IMP
Step 1 of 1: IMP dehydrogenase (EC 1.1.1.205). Genes: guaB (B0I21_101431, A0A4R7DCB2)
  IMP + NAD(+) + H2O = XMP + NADH + H(+) [RHEA:11708]

Pathway: XMP biosynthesis via de novo pathway (purine metabolism) in Sphingobacterium paludis.
